Organism: Coffea canephora
Source: MapMan bin assignment (PLAZA 5.0)

Genes assigned to this bin (1):
- Cc06_g04250

MapMan bin: Protein biosynthesis > ribosome biogenesis > large ribosomal subunit (LSU) > LSU processome > pre-60S ribosomal subunit nuclear export > export factor (Bud20)
Identifier: 17.1.2.2.2.3
Parent bin: Protein biosynthesis > ribosome biogenesis > large ribosomal subunit (LSU) > LSU processome > pre-60S ribosomal subunit nuclear export
